Organism: Malus domestica
Source: MapMan bin assignment (PLAZA 5.0)

Genes assigned to this bin (4):
MD01G1044600, MD06G1228700, MD14G1237900, MD15G1306900

MapMan bin: External stimuli response > symbiont > solute transport > lipid transporter (STR)
Identifier: 26.10.4.1
Parent bin: External stimuli response > symbiont > solute transport
